MapMan bin: Photosynthesis > photophosphorylation > photosystem II > assembly > assembly factor (Psb32)
Species: Elaeis guineensis
Database: MapMan bin assignment (PLAZA 5.0)
Identifier: 1.1.1.3.12
Parent bin: Photosynthesis > photophosphorylation > photosystem II > assembly

Genes assigned to this bin (2):
- p5.00_sc00067_p0019
- p5.00_sc00067_p0018
